Organism: Herbaspirillum seropedicae SmR1. Proteins placed by automatic annotation (unreviewed entries).

Member: ethanolamine ammonia-lyase (EC 4.3.1.7). Genes: eutC (Hsero_2516, D8IWJ5), eutB (Hsero_2517, D8IWJ6)
  ethanolamine = acetaldehyde + NH4(+) [RHEA:15313]

Pathway: ethanolamine degradation (amine and polyamine degradation) in Herbaspirillum seropedicae SmR1.
